# Photosynthesis > photophosphorylation > photosystem II > PS-II complex

Organism: Brachypodium distachyon
Source: MapMan bin assignment (PLAZA 5.0)

Photosynthesis > photophosphorylation > photosystem II > PS-II complex > reaction center complex (13):
Bradi1g05816, Bradi1g39213, Bradi1g78076, Bradi1g78081, Bradi2g23535, Bradi2g26906, Bradi3g03945, Bradi4g19720, Bradi5g06936, Bradi5g09702, Bradi5g23869, psbB, psbF

Photosynthesis > photophosphorylation > photosystem II > PS-II complex > component PsbTn (1):
- LOC100842975 (photosystem II 5 kDa protein, chloroplastic)

Photosynthesis > photophosphorylation > photosystem II > PS-II complex > component PsbW (2):
LOC100845994, LOC100846816

Photosynthesis > photophosphorylation > photosystem II > PS-II complex > component PsbX (1):
- LOC100834468 (uncharacterized LOC100834468)

Photosynthesis > photophosphorylation > photosystem II > PS-II complex > component PsbY (1):
- LOC100842253 (photosystem II core complex proteins psbY, chloroplastic)

Photosynthesis > photophosphorylation > photosystem II > PS-II complex > component PsbZ (1):
Bradi3g27288

Photosynthesis > photophosphorylation > photosystem II > PS-II complex > oxygen-evolving center (OEC) extrinsic components (3):
- LOC100827507 (oxygen-evolving enhancer protein 1, chloroplastic)
- LOC100827919 (oxygen-evolving enhancer protein 2, chloroplastic)
- LOC100831619 (beta-amylase)

Photosynthesis > photophosphorylation > photosystem II > PS-II complex > component PsbH (4):
- Bradi1g05735
- Bradi1g65955
- Bradi2g36785
- Bradi5g09696

Photosynthesis > photophosphorylation > photosystem II > PS-II complex > component PsbJ (4):
- Bradi1g39212
- Bradi3g27335
- Bradi5g23874
- psbJ (photosystem II protein J)

Photosynthesis > photophosphorylation > photosystem II > PS-II complex > component PsbL (4):
- Bradi1g39213
- Bradi3g03941
- Bradi3g27337
- Bradi5g23872

Photosynthesis > photophosphorylation > photosystem II > PS-II complex > component PsbM (1):
Bradi2g26754

Photosynthesis > photophosphorylation > photosystem II > PS-II complex > component PsbR (3):
- LOC100831370 (photosystem II 10 kDa polypeptide, chloroplastic)
- LOC100827496 (photosystem II 10 kDa polypeptide, chloroplastic)
- Bradi1g58271

Photosynthesis > photophosphorylation > photosystem II > PS-II complex > component PsbTc (3):
Bradi1g05739, Bradi1g05742, Bradi5g09704

Identifier: 1.1.1.2
Parent bin: Photosynthesis > photophosphorylation > photosystem II
Child terms with annotated genes: Photosynthesis > photophosphorylation > photosystem II > PS-II complex > reaction center complex (13); Photosynthesis > photophosphorylation > photosystem II > PS-II complex > component PsbTn (1); Photosynthesis > photophosphorylation > photosystem II > PS-II complex > component PsbW (2); Photosynthesis > photophosphorylation > photosystem II > PS-II complex > component PsbX (1); Photosynthesis > photophosphorylation > photosystem II > PS-II complex > component PsbY (1); Photosynthesis > photophosphorylation > photosystem II > PS-II complex > component PsbZ (1); Photosynthesis > photophosphorylation > photosystem II > PS-II complex > oxygen-evolving center (OEC) extrinsic components (3); Photosynthesis > photophosphorylation > photosystem II > PS-II complex > component PsbH (4); Photosynthesis > photophosphorylation > photosystem II > PS-II complex > component PsbJ (4); Photosynthesis > photophosphorylation > photosystem II > PS-II complex > component PsbL (4); Photosynthesis > photophosphorylation > photosystem II > PS-II complex > component PsbM (1); Photosynthesis > photophosphorylation > photosystem II > PS-II complex > component PsbR (3); Photosynthesis > photophosphorylation > photosystem II > PS-II complex > component PsbTc (3)
